Triacylglycerol biosynthesis in Georgenia soli

Class: Glycerolipid metabolism. Proteins placed by automatic annotation (unreviewed entries).

Member: diacylglycerol O-acyltransferase (EC 2.3.1.20). Genes: ATJ97_0737 (A0A2A9EH65)
  an acyl-CoA + a 1,2-diacyl-sn-glycerol = a triacyl-sn-glycerol + CoA [RHEA:10868]
